# Phenylalanine metabolism - Methanococcus mangrovi CF
KEGG pathway mmvi00360
Organism: Methanococcus mangrovi CF
The steps and any description are KEGG's general ones. This genome's genes are matched to them by orthology.
Only part of this genome's gene assignments is listed here.
Class: Metabolism > Amino acid metabolism

Reactions:
- Phenylpyruvate <=> L-Phenylalanine. L-Phenylalanine + 2-Oxoglutarate <=> Phenylpyruvate + L-Glutamate (R00694, EC 2.6.1.9). Catalysed by histidinol-phosphate aminotransferase: hisC (ACS5L2_05765).
